Organism: Pseudomonas cavernicola. Proteins placed by automatic annotation (unreviewed entries).

Sub-pathway: heme O from protoheme
Step 1 of 1: heme o synthase (EC 2.5.1.141). Genes: cyoE (D3879_05095, A0A418XJP5)
  heme b + (2E,6E)-farnesyl diphosphate + H2O = Fe(II)-heme o + diphosphate [RHEA:28070]

Pathway: heme O biosynthesis (porphyrin-containing compound metabolism) in Pseudomonas cavernicola.
